pyrimidine deoxyribonucleotides de novo biosynthesis I

Organism: Brassica oleracea var. oleracea
Source: Boleracea_oleraceaCyc enzyme list, placed on PMN pathways by enzyme name (computationally predicted pathway/genome database)

Identifier: PWY-7184
Pathway class: Metabolic Clusters; Pyrimidine Deoxyribonucleotide De Novo Biosynthesis
Part of: superpathway of pyrimidine deoxyribonucleotides de novo biosynthesis; superpathway of pyrimidine deoxyribonucleotides de novo biosynthesis (E. coli)
Evidence in the reference record: experimental

Summary (from the reference record of this pathway):
General Background Pyrimidine and purine nucleoside triphosphates are the activated precursors of DNA and RNA. The pyrimidine deoxyribonucleoside triphosphates dCTP and dTTP are incorporated into DNA while the ribonucleoside triphosphates CTP and UTP are incorporated into RNA. In addition, their diphosphates form activated derivatives of other molecules, such as UDP-α-D-glucose, CMP-3-deoxy-β-D-manno-octulosonate and dTDP-α-D-fucopyranose, for use in biosynthesis of polysaccharides, glycoproteins and phospholipids [PMID 9576794, 12369616, 16024685, 16669783]. In addition to de novo biosynthesis, salvage pathways reutilize exogenous free bases and nucleosides and some of the resulting pyrimidine nucleotides can enter the de novo biosynthesis pathways (see pyrimidine ribonucleosides salvage I, pyrimidine nucleobases salvage I and pyrimidine deoxyribonucleosides salvage). The de novo biosynthetic pathways consume relatively large amounts of high energy phosphate and reducing power, and thus organisms prefer to use salvage pathways when possible. However, the de novo biosynthetic pathways are necessary when exogenous precursors are limiting. In order to conserve resources, the de novo pathways are regulated both by allosteric enzymes and at the gene expression level. These essential, evolutionarily conserved biosynthetic and salvage pathways are found in both prokaryotes and eukaryotes. About This Pathway The pathway shown here illustrates the most common route in which pyrimidine ribonucleotides (CDP and UDP) are converted to their corresponding deoxyribonucleotides, and the DNA-specific thymine deoxyribonucleoside triphosphate dTTP is formed. It is found in archaea, bacteria, fungi, plants and animals. Deoxyribonucleotides are synthesized by reduction of ribonucleotides at the C2' position, which in this pathway is catalyzed by the rate-limiting enzyme EC 1.17.4.1, ribonucleoside-diphosphate reductase. Since this enzyme, which plays a central role in DNA replication and repair, can only perform the reduction of nucleoside-diphosphates, the conversion of the product of de novo biosynthesis, UMP, to a deoxyuridine form requires phosphorylation to UDP followed by reduction to dUDP. Likewise, reduction of the first cytidine-nucleotide that is formed de novo, CTP, to a deoxycytidine form requires dephosphorylation to CDP followed by reduction to dCDP. Formation of the DNA-specific end product dTTP requires reductive methylation of dUMP to dTMP by 5,10-methylenetetrahydropteroyl mono-L-glutamate catalyzed by thymidylate synthase, EC 2.1.1.45 (some organisms have an alternative enzyme, as described in pyrimidine deoxyribonucleotides de novo biosynthesis III). The enzyme only accepts the mono-phosphorylated form dUMP. Thus, the first deoxyuridine nucleotide that is formed, dUDP, needs to be converted to the monophosphate form before it can be reduced/methylated. This is achieved in two steps - phosphorylation to dUTP, followed by the removal of a diphosphate group, resulting in dUMP. Once dTMP is formed, two phosphorylations follow to form dTTP. The first step is catalyzed by the highly specific thymidylate kinase, while the second step is catalyzed by the broad substrate range enzyme nucleoside diphosphate kinase. In organisms that contain the enzyme dCTP deaminase (EC 3.5.4.13"), a second route forms dUMP from dCDP (see pyrimidine deoxyribonucleotides de novo biosynthesis II).

Reaction steps:
1. UDP + a reduced thioredoxin => dUDP + an oxidized thioredoxin + H2O (EC 1.17.4.1; UDPREDUCT-RXN)
   enzyme: ribonucleoside-diphosphate reductase, encoded by Bo8g092170, Bo1g101750, Bo7g084180, Bo9g175320, Bo2g140330, Bo7g040320, Bo5g070790, Bo8g016580, Bo3g146340, Bo7g073850, Bo9g166150, Bo5g061070, Bo3g149990, Bo17562s010
2. ATP + dUDP => ADP + dUTP (EC 2.7.4.6; DUDPKIN-RXN)
   no enzyme is linked to this step in the database
3. dUTP + H2O => H+ + dUMP + diphosphate (EC 3.6.1.23, 3.6.1.9; DUTP-PYROP-RXN)
   enzyme: dUTP diphosphatase, encoded by Bo2g007080, Bo4g013230
4. a 5,10-methylenetetrahydrofolate + dUMP => dTMP + a 7,8-dihydrofolate (EC 2.1.1.45; THYMIDYLATESYN-RXN)
   enzyme: thymidylate synthase, encoded by Bo1g007160, Bo7g116910, Bo3g090180, Bo3g042380
5. ATP + dTMP => ADP + dTDP (EC 2.7.4.12, 2.7.4.13, 2.7.4.9; DTMPKI-RXN)
   enzyme: dTMP kinase, encoded by Bo6g010830, Bo00935s010, Bo9g139390, Bo5g054540
6. ATP + dTDP => ADP + dTTP (EC 2.7.4.6; DTDPKIN-RXN)
   no enzyme is linked to this step in the database
7. H2O + CTP => H+ + phosphate + CDP (EC 3.6.1.15; RXN-12195)
   no enzyme is linked to this step in the database
8. CDP + a reduced thioredoxin => dCDP + an oxidized thioredoxin + H2O (EC 1.17.4.1; CDPREDUCT-RXN)
   enzyme: ribonucleoside-diphosphate reductase, encoded by Bo8g092170, Bo1g101750, Bo7g084180, Bo9g175320, Bo2g140330, Bo7g040320, Bo5g070790, Bo8g016580, Bo3g146340, Bo7g073850, Bo9g166150, Bo5g061070, Bo3g149990, Bo17562s010
9. ATP + dCDP => ADP + dCTP (EC 2.7.4.6; DCDPKIN-RXN)
   no enzyme is linked to this step in the database

Genes (24): Bo8g092170, Bo1g101750, Bo7g084180, Bo9g175320, Bo2g140330, Bo7g040320, Bo5g070790, Bo8g016580, Bo3g146340, Bo7g073850, Bo9g166150, Bo5g061070, Bo3g149990, Bo17562s010, Bo2g007080, Bo4g013230, Bo1g007160, Bo7g116910, Bo3g090180, Bo3g042380, Bo6g010830, Bo00935s010, Bo9g139390, Bo5g054540
